Protein biosynthesis > ribosome biogenesis > small ribosomal subunit (SSU) > SSU processome > pre-40S ribosomal subunit nuclear assembly > UtpB module
Oryza sativa ssp. indica, MapMan bin assignment (PLAZA 5.0)

Identifier: 17.1.3.2.1.3
Parent bin: Protein biosynthesis > ribosome biogenesis > small ribosomal subunit (SSU) > SSU processome > pre-40S ribosomal subunit nuclear assembly
Child terms with annotated genes: Protein biosynthesis > ribosome biogenesis > small ribosomal subunit (SSU) > SSU processome > pre-40S ribosomal subunit nuclear assembly > UtpB module > assembly factor (UTP18) (1); Protein biosynthesis > ribosome biogenesis > small ribosomal subunit (SSU) > SSU processome > pre-40S ribosomal subunit nuclear assembly > UtpB module > assembly factor (UTP21) (1); Protein biosynthesis > ribosome biogenesis > small ribosomal subunit (SSU) > SSU processome > pre-40S ribosomal subunit nuclear assembly > UtpB module > assembly factor (TOZ) (1); Protein biosynthesis > ribosome biogenesis > small ribosomal subunit (SSU) > SSU processome > pre-40S ribosomal subunit nuclear assembly > UtpB module > assembly factor (PWP2/UTP1) (1); Protein biosynthesis > ribosome biogenesis > small ribosomal subunit (SSU) > SSU processome > pre-40S ribosomal subunit nuclear assembly > UtpB module > assembly factor (UTP6) (1)

Protein biosynthesis > ribosome biogenesis > small ribosomal subunit (SSU) > SSU processome > pre-40S ribosomal subunit nuclear assembly > UtpB module > assembly factor (UTP18) (1):
OsR498G0714716900.01

Protein biosynthesis > ribosome biogenesis > small ribosomal subunit (SSU) > SSU processome > pre-40S ribosomal subunit nuclear assembly > UtpB module > assembly factor (UTP21) (1):
OsR498G0613052100.01

Protein biosynthesis > ribosome biogenesis > small ribosomal subunit (SSU) > SSU processome > pre-40S ribosomal subunit nuclear assembly > UtpB module > assembly factor (TOZ) (1):
OsR498G0409197600.01

Protein biosynthesis > ribosome biogenesis > small ribosomal subunit (SSU) > SSU processome > pre-40S ribosomal subunit nuclear assembly > UtpB module > assembly factor (PWP2/UTP1) (1):
- OsR498G0511195400.01

Protein biosynthesis > ribosome biogenesis > small ribosomal subunit (SSU) > SSU processome > pre-40S ribosomal subunit nuclear assembly > UtpB module > assembly factor (UTP6) (1):
- OsR498G0202807800.01
